# Amino sugar and nucleotide sugar metabolism - Kryptolebias marmoratus (mangrove rivulus)
KEGG pathway kmr00520
Organism: Kryptolebias marmoratus (mangrove rivulus) (Eukaryotes > Animals > Fishes > other Teleostei)
Genes are placed on KEGG's reference pathway by orthology. The organism may not use every step.
Class: Metabolism > Carbohydrate metabolism

## UDP-GlcNAc biosynthesis, eukaryotes, Fru-6P => UDP-GlcNAc (module M00892, complete in this genome)
1) D-Fructose 6-phosphate => D-Glucosamine 6-phosphate. L-Glutamine + D-Fructose 6-phosphate <=> L-Glutamate + D-Glucosamine 6-phosphate (R00768, EC 2.6.1.16). Catalysed by glutamine---fructose-6-phosphate transaminase (isomerizing): 108236561, gfpt2 (108240504).
2) D-Glucosamine 6-phosphate => N-Acetyl-D-glucosamine 6-phosphate. Acetyl-CoA + D-Glucosamine 6-phosphate <=> CoA + N-Acetyl-D-glucosamine 6-phosphate (R02058, EC 2.3.1.4). Catalysed by glucosamine-phosphate N-acetyltransferase: gnpnat1 (108237423).
3) N-Acetyl-D-glucosamine 6-phosphate <=> N-Acetyl-alpha-D-glucosamine 1-phosphate (R08193, EC 5.4.2.3). Catalysed by phosphoacetylglucosamine mutase: pgm3 (108247663).
4) N-Acetyl-alpha-D-glucosamine 1-phosphate => UDP-N-acetyl-alpha-D-glucosamine. UTP + N-Acetyl-alpha-D-glucosamine 1-phosphate <=> Diphosphate + UDP-N-acetyl-alpha-D-glucosamine (R00416, EC 2.7.7.23). Catalysed by UDP-N-acetylglucosamine/UDP-N-acetylgalactosamine diphosphorylase: uap1 (108230854), uap1l1 (108228972).

## UDP-Glc biosynthesis, Glc => UDP-Glc (module M00549, complete in this genome)
1) alpha-D-Glucose => alpha-D-Glucose 6-phosphate. ATP + alpha-D-Glucose <=> ADP + alpha-D-Glucose 6-phosphate (R01786, EC 2.7.1.1, 2.7.1.2). Catalysed by hexokinase: 108228271, 108228305, hk2 (108235004), 108245317, hk1 (108237405), 108237421; glucokinase: gck (108233647).
2) alpha-D-Glucose 6-phosphate <=> D-Glucose 1-phosphate. D-Glucose 1-phosphate <=> alpha-D-Glucose 6-phosphate (R00959, EC 5.4.2.2). Catalysed by phosphoglucomutase: 108238311, pgm1 (108238451); phosphoglucomutase / phosphopentomutase: pgm2 (108231806).
3) D-Glucose 1-phosphate <=> UDP-glucose. UTP + D-Glucose 1-phosphate <=> Diphosphate + UDP-glucose (R00289, EC 2.7.7.9). Catalysed by UTP--glucose-1-phosphate uridylyltransferase: 108247106, ugp2b (108245623).

## GDP-Man biosynthesis, Man => GDP-Man (module M01015, complete in this genome)
1) D-Mannose => D-Mannose 6-phosphate. ATP + D-Mannose <=> ADP + D-Mannose 6-phosphate (R01326, EC 2.7.1.1). Catalysed by hexokinase: 108228271, 108228305, hk2, 108245317, hk1, 108237421.
2) D-Mannose 6-phosphate <=> D-Mannose 1-phosphate (R01818, EC 5.4.2.8). Catalysed by phosphomannomutase: pmm2 (108228264), pmm1 (108236210).
3) D-Mannose 1-phosphate <=> GDP-mannose. GTP + D-Mannose 1-phosphate <=> Diphosphate + GDP-mannose (R00885, EC 2.7.7.13). Catalysed by mannose-1-phosphate guanylyltransferase: gmppb (108244887), gmppaa (108238499).

## UDP-Gal biosynthesis, Gal => UDP-Gal (module M00554, complete in this genome)
1) alpha-D-Galactose => alpha-D-Galactose 1-phosphate. ATP + alpha-D-Galactose <=> ADP + alpha-D-Galactose 1-phosphate (R01092, EC 2.7.1.6). Catalysed by galactokinase: galk1 (108248855).
2) alpha-D-Galactose 1-phosphate <=> UDP-alpha-D-galactose. UDP-glucose + alpha-D-Galactose 1-phosphate <=> D-Glucose 1-phosphate + UDP-alpha-D-galactose (R00955, EC 2.7.7.12). Catalysed by UDPglucose--hexose-1-phosphate uridylyltransferase: galt (108232599).

## GDP-L-Fuc biosynthesis, L-Fuc => GDP-L-Fuc (module M01001, complete in this genome)
1) L-Fucose => L-Fucose 1-phosphate. ATP + L-Fucose <=> ADP + L-Fucose 1-phosphate (R03161, EC 2.7.1.52). Catalysed by fucokinase: 108229648.
2) L-Fucose 1-phosphate <=> GDP-L-fucose. GTP + L-Fucose 1-phosphate <=> Diphosphate + GDP-L-fucose (R01951, EC 2.7.7.30). Catalysed by fucose-1-phosphate guanylyltransferase: fpgt (108230810).

## UDP-Xyl/L-Ara biosynthesis, UDP-Glc => UDP-Xyl => UDP-L-Ala (module M00997, partly present)
1) UDP-glucose => UDP-glucuronate. UDP-glucose + H2O + 2 NAD+ <=> UDP-glucuronate + 2 NADH + 2 H+ (R00286, EC 1.1.1.22). Catalysed by UDPglucose 6-dehydrogenase: ugdh (108233291).
2) UDP-glucuronate => UDP-D-xylose. UDP-glucuronate <=> UDP-D-xylose + CO2 (R01384, EC 4.1.1.35). Catalysed by UDP-glucuronate decarboxylase: uxs1 (108232488).
3) UDP-D-xylose <=> UDP-L-arabinose. Reaction R01473. No gene is listed for this step.

## Further reactions
N-Acetyl-alpha-D-galactosamine 1-phosphate <=> UDP-N-acetyl-D-galactosamine. UTP + N-Acetyl-alpha-D-galactosamine 1-phosphate <=> Diphosphate + UDP-N-acetyl-D-galactosamine (R10183, EC 2.7.7.83). Catalysed by UDP-N-acetylglucosamine/UDP-N-acetylgalactosamine diphosphorylase: uap1, uap1l1.
N-Acetyl-D-glucosamine => N-Acetyl-D-glucosamine 6-phosphate. ATP + N-Acetyl-D-glucosamine <=> ADP + N-Acetyl-D-glucosamine 6-phosphate (R01201, EC 2.7.1.59). Catalysed by N-acetylglucosamine kinase: nagk (108242894).
D-Fructose 6-phosphate <=> D-Mannose 6-phosphate. D-Mannose 6-phosphate <=> D-Fructose 6-phosphate (R00772, EC 5.3.1.8). Catalysed by mannose-6-phosphate isomerase: mpi (108245743).
UDP-glucose <=> UDP-alpha-D-galactose (R00291, EC 5.1.3.2). Catalysed by UDP-glucose 4-epimerase: gale (108233415).
D-Glucuronate => D-Glucuronate 1-phosphate. ATP + D-Glucuronate <=> ADP + D-Glucuronate 1-phosphate (R01476, EC 2.7.1.43). Catalysed by glucuronokinase: gkup (108246343).
D-Glucosamine 6-phosphate => D-Fructose 6-phosphate. D-Glucosamine 6-phosphate + H2O <=> D-Fructose 6-phosphate + Ammonia (R00765, EC 3.5.99.6). Catalysed by glucosamine-6-phosphate deaminase: 108246996, gnpda1 (108240596).
UDP-N-acetyl-alpha-D-glucosamine => Chitin. UDP-N-acetyl-alpha-D-glucosamine + Chitin <=> UDP + Chitin (R02335, EC 2.4.1.16). Catalysed by chitin synthase: chs1 (108237357), 108242624, 108242631.
Chitin => N-Acetyl-D-glucosamine. Chitin + H2O <=> N-Acetyl-D-glucosamine + Chitin (R01206, EC 3.2.1.14). Catalysed by chitinase: chia.1 (108246061), 108246089, 108232143, 108232146.
N-Acetyl-D-glucosamine <=> N-Acetyl-D-mannosamine (R01207, EC 5.1.3.8). Catalysed by N-acylglucosamine 2-epimerase: 108229113.
N-Acetyl-D-mannosamine => N-Acetyl-D-mannosamine 6-phosphate. ATP + N-Acetyl-D-mannosamine <=> ADP + N-Acetyl-D-mannosamine 6-phosphate (R02705, EC 2.7.1.60). Catalysed by bifunctional UDP-N-acetylglucosamine 2-epimerase / N-acetylmannosamine kinase: gne (108241497).
N-Acetyl-D-glucosamine 6-phosphate => D-Glucosamine 6-phosphate. N-Acetyl-D-glucosamine 6-phosphate + H2O <=> D-Glucosamine 6-phosphate + Acetate (R02059, EC 3.5.1.25). Catalysed by N-acetylglucosamine-6-phosphate deacetylase: amdhd2 (108251589).
D-Glucosamine => D-Glucosamine 6-phosphate. ATP + D-Glucosamine <=> ADP + D-Glucosamine 6-phosphate (R01961, EC 2.7.1.1). Catalysed by hexokinase: 108228271, 108228305, hk2, 108245317, hk1, 108237421.
Chitin => Chitobiose. Chitin + H2O <=> Chitobiose + Chitin (R02334, EC 3.2.1.14). Catalysed by chitinase: chia.1, 108246089, 108232143, 108232146.
Chitobiose => N-Acetyl-D-glucosamine. Chitobiose + H2O <=> 2 N-Acetyl-D-glucosamine (R00022, EC 3.2.1.52). Catalysed by hexosaminidase: hexb (108244779), hexa (108229974).
alpha-D-Glucose 6-phosphate <=> beta-D-Fructose 6-phosphate (R02740, EC 5.3.1.9). Catalysed by glucose-6-phosphate isomerase: gpia (108228434), gpib (108243355).
alpha-D-Glucose 6-phosphate <=> D-Fructose 6-phosphate (R13199, EC 5.3.1.9). Catalysed by glucose-6-phosphate isomerase: gpia, gpib.
GDP-L-fucose <=> GDP-4-dehydro-6-deoxy-D-mannose. GDP-L-fucose + NADP+ <=> GDP-4-dehydro-6-deoxy-D-mannose + NADPH + H+ (R05692, EC 1.1.1.271). Catalysed by GDP-L-fucose synthase: 108243566.
D-Fructose => D-Fructose 6-phosphate. ATP + D-Fructose <=> ADP + D-Fructose 6-phosphate (R00760, EC 2.7.1.1). Catalysed by hexokinase: 108228271, 108228305, hk2, 108245317, hk1, 108237421.
N-Acetyl-D-galactosamine => N-Acetyl-alpha-D-galactosamine 1-phosphate. N-Acetyl-D-galactosamine + ATP <=> N-Acetyl-alpha-D-galactosamine 1-phosphate + ADP (R08967, EC 2.7.1.157). Catalysed by N-acetylgalactosamine kinase: galk2 (108230033).

## Other genes on the map
108241432: sialic acid synthase-like isoform X2 [K05304; EC 2.5.1.56, 2.5.1.57, 2.5.1.132]
108241509: sialic acid synthase-like [K05304; EC 2.5.1.56, 2.5.1.57, 2.5.1.132]
108247169: N-acylneuraminate-9-phosphatase [K01097; EC 3.1.3.29]
npl (108230539): N-acetylneuraminate lyase isoform X3 [K01639; EC 4.1.3.3]
108250897: N-acylneuraminate cytidylyltransferase [K21749; EC 2.7.7.43, 2.7.7.92]
108228449: N-acylneuraminate cytidylyltransferase [K21749; EC 2.7.7.43, 2.7.7.92]
108233266: NADH-cytochrome b5 reductase 3 [K00326; EC 1.6.2.2]
108243452: NADH-cytochrome b5 reductase 2 [K00326; EC 1.6.2.2]
108234791: cytochrome b5 reductase 4 isoform X1 [K00326; EC 1.6.2.2]
gmds (108243556): GDP-mannose 4,6 dehydratase [K01711; EC 4.2.1.47]

## Compounds on the reference map, across all species
UDP-glucose; D-Glucose; UDP-N-acetyl-alpha-D-glucosamine; UDP-alpha-D-galactose; D-Fructose 6-phosphate; D-Fructose; GDP-mannose; D-Glucose 1-phosphate; CMP-N-acetylneuraminate; N-Acetyl-D-glucosamine; D-Mannose; UDP-glucuronate; D-Xylose; UDP-D-xylose; D-Glucuronate; UDP-N-acetyl-D-galactosamine; D-Arabinose; L-Arabinose; alpha-D-Glucose; N-Acetylneuraminate; D-Mannose 6-phosphate; GDP-L-fucose; D-Glucosamine; D-Galacturonate; D-Glucosamine 6-phosphate; N-Acetyl-D-glucosamine 6-phosphate; GDP-glucose; alpha-D-Galactose 1-phosphate; Chitin; ADP-glucose; CDP-glucose; UDP-D-galacturonate; D-Mannose 1-phosphate; N-Acetyl-D-mannosamine; alpha-D-Glucose 6-phosphate; Pectin; Chitosan; UDP-L-arabinose; GDP-D-mannuronate; alpha-D-Galactose; Ferricytochrome b5; Ferrocytochrome b5; L-Fucose; UDP-N-acetylmuramate; N-Acetyl-D-galactosamine; UDP-N-acetyl-D-mannosamine; CDP-4-dehydro-6-deoxy-D-glucose; GDP-4-dehydro-6-deoxy-D-mannose; UDP-apiose; Chitobiose; CDP-abequose; UDP-L-rhamnose; GDP-L-galactose; 1,4-beta-D-Xylan; Arabinan; N-Acetylmuramate; GDP-6-deoxy-D-talose; L-Fucose 1-phosphate; GDP-6-deoxy-D-mannose; N-Glycoloyl-neuraminate; CDP-3,6-dideoxy-D-glucose; CDP-3,6-dideoxy-D-mannose; CMP-N-glycoloylneuraminate; UDP-alpha-D-galactofuranose; beta-L-Arabinose 1-phosphate; 1-Phospho-alpha-D-galacturonate; UDP-4-dehydro-6-deoxy-D-glucose; N-Acetyl-D-mannosamine 6-phosphate; CDP-4-dehydro-3,6-dideoxy-D-glucose; N-Acetyl-alpha-D-glucosamine 1-phosphate; UDP-N-acetyl-2-amino-2-deoxy-D-glucuronate; UDP-2-acetamido-4-dehydro-2,6-dideoxyglucose; UDP-2-acetamido-4-amino-2,4,6-trideoxy-alpha-D-glucose; UDP-N-acetyl-3-(1-carboxyvinyl)-D-glucosamine; D-Glucuronate 1-phosphate; D-Glucosaminide; alpha-D-Glucosamine 1-phosphate; UDP-N-acetyl-D-mannosaminouronate; N-Acetylneuraminate 9-phosphate; D-Galactosamine 6-phosphate; UDP-6-sulfoquinovose; UDP-N-acetyl-D-galactosaminuronic acid; GDP-L-gulose; UDP-L-Ara4N; UDP-L-Ara4FN; UDP-L-Ara4O; Undecaprenyl phosphate alpha-L-Ara4FN; Undecaprenyl phosphate alpha-L-Ara4N; alpha-D-Arabinopyranose 1-phosphate; N-Acetylmuramic acid 6-phosphate; GDP-D-arabinopyranose; CDP-4-dehydro-3,6-dideoxy-D-glucose epimer; CDP-ascarylose; UDP-4-keto-rhamnose; N-Acetyl-alpha-D-galactosamine 1-phosphate; UDP-L-arabinofuranose; UDP-2,3-diacetamido-2,3-dideoxy-alpha-D-glucuronate; UDP-2,3-diacetamido-2,3-dideoxy-alpha-D-mannuronate; 1,6-Anhydro-N-acetyl-beta-muramate; UDP-2-acetamido-2,6-dideoxy-beta-L-arabino-hexos-4-ulose; UDP-4-amino-4,6-dideoxy-N-acetyl-beta-L-altrosamine; UDP-2,4-bis(acetamido)-2,4,6-trideoxy-beta-L-altropyranose; 2,4-Bis(acetamido)-2,4,6-trideoxy-beta-L-altropyranose; Pseudaminic acid; CMP-pseudaminic acid; UDP-N,N'-diacetylbacillosamine; UDP-2-acetamido-3-amino-2,3-dideoxy-alpha-D-glucuronate; UDP-2-acetamido-2-deoxy-alpha-D-ribo-hex-3-uluronate; N,N'-Diacetyllegionaminate; CMP-N,N'-diacetyllegionaminate; 2,4-Diacetamido-2,4,6-trideoxy-D-mannopyranose; GDP-4-amino-4,6-dideoxy-alpha-D-mannose; GDP-4-acetamido-4,6-dideoxy-alpha-D-mannose; 3-Deoxy-D-glycero-D-galacto-non-2-ulopyranosonate; N-Acetylmuramic acid alpha-1-phosphate; 3-Deoxy-D-glycero-D-galacto-non-2-ulopyranosonate 9-phosphate; CMP-3-deoxy-D-glycero-D-galacto-non-2-ulopyranosonate; alpha-D-Galactosamine 1-phosphate

## Modules complete in this genome
UDP-Glc biosynthesis, Glc => UDP-Glc (M00549)
UDP-Gal biosynthesis, Gal => UDP-Gal (M00554)
UDP-GlcNAc biosynthesis, eukaryotes, Fru-6P => UDP-GlcNAc (M00892)
UDP-GlcNAc biosynthesis, GlcNAc => UDP-GlcNAc (M01003)
GDP-Man biosynthesis, Man => GDP-Man (M01015)
GDP-L-Fuc biosynthesis, L-Fuc => GDP-L-Fuc (M01001)
GDP-Man biosynthesis, Fru-6P => GDP-Man (M01000)

## Related pathways
Glycolysis / Gluconeogenesis; Pentose and glucuronate interconversions; Fructose and mannose metabolism; Galactose metabolism; Ascorbate and aldarate metabolism; Starch and sucrose metabolism; N-Glycan biosynthesis; Neomycin, kanamycin and gentamicin biosynthesis
